A KEGG organism pathway
Organism: Gorilla gorilla gorilla (western lowland gorilla) (Eukaryotes > Animals > Mammals > Primates)
Projected from a reference pathway through KEGG orthologs, so not all of it need apply to this organism.

## Interactions and regulation (reference wiring, genes placed by orthology)
* NCBP1 binds NCBP2/NCBP2L and UPF1.
* NUDT21 binds CPSF7/CPSF6.
* CLP1 binds PCF11.
* The complex of FIP1L1 + CPSF3 + CPSF2 + CPSF1 + CPSF4/CPSF4L binds the complex of WDR33 + WDR82 + PPP1CC/PPP1CB + SSU72.
* NXF3 group (NXF3, NXF1, NXF5, 101145461 [NXF], 101146896 [NXF]) binds NXT2/NXT1.
* SYMPK binds the complex of CSTF1 + CSTF2/CSTF2T + CSTF3.
* MSI2/DAZAP1/MSI1 binds PABPC4 group (PABPC4, PABPC4L, PABPC5, PABPC1L2B, PABPC3, PABPC1L, PABPC1L2A, PABPC1).
* ETF1 binds the complex of UPF1 + UPF2 + UPF3B/UPF3A.
* The complex of UPF1 + UPF2 + UPF3B/UPF3A binds GSPT1/GSPT2.
* GSPT1/GSPT2 binds PABPC4 group.
* SMG1 binds PPP2CB group (PPP2CB, PPP2CA, PPP2R1A, PPP2R1B, PPP2R2C, PPP2R2B, PPP2R2A, PPP2R2D, PPP2R3C, PPP2R3A, PPP2R5C, PPP2R5B, PPP2R5D, PPP2R5A, 101147502 [PPP2R3], 115930163 [PPP2R3], 115933053 [PPP2R3], 115932828 [PPP2R3], 101140159 [PPP2R5]) and SMG7.
* SMG1 activates UPF1 by phosphorylation and binding.
* SMG7 binds SMG5 and UPF1.
* SMG5 binds UPF1.
* PPP2CB group binds SMG5 and SMG6.
* SMG6 binds UPF1.
* HBS1L binds PELO.

## Genes
* NCBP1 (101152554): nuclear cap-binding protein subunit 1 isoform X1 [K12882]
* NCBP2 (109024922): nuclear cap-binding protein subunit 2 isoform X1 [K12883]
* NCBP2L (115932387): nuclear cap-binding protein subunit 2-like [K12883]
* UPF3B (101143632): regulator of nonsense transcripts 3B isoform X2 [K14328]
* UPF3A (101145894): regulator of nonsense transcripts 3A isoform X1 [K14328]
* RBM8A (101135826): RNA-binding protein 8A isoform X1 [K12876]
* 101140244: protein mago nashi homolog [K12877]
* MAGOHB (101129743): protein mago nashi homolog 2 isoform X1 [K12877]
* MAGOH (101147877): protein mago nashi homolog [K12877]
* CASC3 (101147822): protein CASC3 [K14323]
* EIF4A3 (101141623): eukaryotic initiation factor 4A-III [K13025; EC 5.6.2.7]
* SAP18 (101153561): histone deacetylase complex subunit SAP18 [K14324]
* PNN (101143689): pinin [K13114]
* ACIN1 (101130589): apoptotic chromatin condensation inducer in the nucleus isoform X1 [K12875]
* RNPS1 (101139403): RNA-binding protein with serine-rich domain 1 isoform X1 [K14325]
* ALYREF (101140258): THO complex subunit 4 [K12881]
* DDX19B (101128333): ATP-dependent RNA helicase DDX19B isoform X3 [K18655; EC 5.6.2.7]
* DDX19A (101130741): ATP-dependent RNA helicase DDX19A isoform X1 [K18655; EC 5.6.2.7]
* GLE1 (101149309): nucleoporin GLE1 [K18723]
* 101145461: nuclear RNA export factor 2 isoform X1 [K14284]
* NXF3 (101154480): nuclear RNA export factor 3 isoform X2 [K14284]
* NXF1 (101128539): nuclear RNA export factor 1 [K14284]
* 101146896: LOW QUALITY PROTEIN: nuclear RNA export factor 2-like [K14284]
* NXF5 (101143267): LOW QUALITY PROTEIN: nuclear RNA export factor 5 [K14284]
* NXT2 (101135325): NTF2-related export protein 2 [K14285]
* NXT1 (101143744): NTF2-related export protein 1 [K14285]
* DDX39B (101147472): spliceosome RNA helicase DDX39B isoform X2 [K12812; EC 5.6.2.7]
* PYM1 (101154145): partner of Y14 and mago isoform X1 [K14294]
* SRRM1 (101136542): serine/arginine repetitive matrix protein 1 isoform X1 [K13171]
* 115935567: serine/arginine repetitive matrix protein 1-like [K13171]
* RNGTT (101136858): mRNA-capping enzyme isoform X2 [K13917; EC 2.7.7.50, 3.6.1.74]
* RNMT (101142637): mRNA cap guanine-N7 methyltransferase [K00565; EC 2.1.1.56]
* FUS (101129147): RNA-binding protein FUS isoform X1 [K13098]
* TARDBP (101138626): TAR DNA-binding protein 43 [K23600]
* PABPN1L (101147934): embryonic polyadenylate-binding protein 2 [K14396]
* 101134783: polyadenylate-binding protein 2 isoform X2 [K14396]
* NUDT21 (101133150): cleavage and polyadenylation specificity factor subunit 5 [K14397]
* CPSF7 (101130692): cleavage and polyadenylation specificity factor subunit 7 isoform X1 [K14398]
* CPSF6 (101131062): cleavage and polyadenylation specificity factor subunit 6 isoform X4 [K14398]
* PAPOLB (101153851): poly(A) polymerase beta [K14376; EC 2.7.7.19]
* PAPOLA (101134787): poly(A) polymerase alpha isoform X1 [K14376; EC 2.7.7.19]
* PAPOLG (101151749): poly(A) polymerase gamma [K14376; EC 2.7.7.19]
* CLP1 (101143287): polyribonucleotide 5'-hydroxyl-kinase Clp1 [K14399; EC 2.7.1.78]
* PCF11 (101126582): pre-mRNA cleavage complex 2 protein Pcf11 isoform X1 [K14400]
* CPSF1 (101145235): cleavage and polyadenylation specificity factor subunit 1 isoform X1 [K14401]
* CPSF2 (101131655): cleavage and polyadenylation specificity factor subunit 2 isoform X1 [K14402]
* CPSF3 (101148124): cleavage and polyadenylation specificity factor subunit 3 isoform X1 [K14403; EC 3.1.27.-]
* CPSF4 (101136148): cleavage and polyadenylation specificity factor subunit 4 isoform X2 [K14404]
* CPSF4L (101130969): putative cleavage and polyadenylation specificity factor subunit 4-like protein [K14404]
* FIP1L1 (101151781): pre-mRNA 3'-end-processing factor FIP1 isoform X3 [K14405]
* WDR33 (101123700): pre-mRNA 3' end processing protein WDR33 [K15542]
* WDR82 (101124428): WD repeat-containing protein 82 [K14962]
* PPP1CC (101143438): serine/threonine-protein phosphatase PP1-gamma catalytic subunit [K06269; EC 3.1.3.16]
* PPP1CB (101129953): serine/threonine-protein phosphatase PP1-beta catalytic subunit [K06269; EC 3.1.3.16]
* SSU72 (101147517): RNA polymerase II subunit [K15544; EC 3.1.3.16]
* CSTF1 (101146069): cleavage stimulation factor subunit 1 [K14406]
* CSTF2 (101128861): cleavage stimulation factor subunit 2 isoform X4 [K14407]
* CSTF2T (101146913): cleavage stimulation factor subunit 2 tau variant [K14407]
* CSTF3 (101126463): cleavage stimulation factor subunit 3 [K14408]
* SYMPK (101140504): symplekin [K06100]
* MSI2 (101146974): RNA-binding protein Musashi homolog 2 isoform X1 [K14411]
* DAZAP1 (101151438): DAZ-associated protein 1 isoform X1 [K14411]
* MSI1 (101141964): RNA-binding protein Musashi homolog 1 isoform X1 [K14411]
* PABPC4 (101147266): polyadenylate-binding protein 4 isoform X3 [K13126]
* PABPC4L (101153701): polyadenylate-binding protein 4-like [K13126]
* PABPC5 (101142042): polyadenylate-binding protein 5 [K13126]
* PABPC1L2B (101124017): polyadenylate-binding protein 1-like 2 [K13126]
* PABPC3 (101146946): polyadenylate-binding protein 3 [K13126]
* PABPC1L (101128950): polyadenylate-binding protein 1-like [K13126]
* PABPC1L2A (101125114): polyadenylate-binding protein 1-like 2 [K13126]
* PABPC1 (101154236): polyadenylate-binding protein 1 [K13126]
* ETF1 (101124091): eukaryotic peptide chain release factor subunit 1 isoform X1 [K03265]
* GSPT1 (101138927): eukaryotic peptide chain release factor GTP-binding subunit ERF3A isoform X2 [K03267]
* GSPT2 (101143027): eukaryotic peptide chain release factor GTP-binding subunit ERF3B [K03267]
* UPF1 (101152393): regulator of nonsense transcripts 1 isoform X1 [K14326; EC 5.6.2.5, 5.6.2.3]
* UPF2 (101149893): regulator of nonsense transcripts 2 [K14327]
* SMG1 (101139405): LOW QUALITY PROTEIN: serine/threonine-protein kinase SMG1 [K08873; EC 2.7.11.1]
* SMG7 (101134047): protein SMG7 isoform X1 [K14409]
* SMG5 (101145357): protein SMG5 isoform X1 [K11125]
* SMG6 (101130004): telomerase-binding protein EST1A isoform X1 [K11124; EC 3.1.-.-]
* PPP2CB (101125226): serine/threonine-protein phosphatase 2A catalytic subunit beta isoform [K04382; EC 3.1.3.16]
* PPP2CA (101152519): serine/threonine-protein phosphatase 2A catalytic subunit alpha isoform [K04382; EC 3.1.3.16]
* PPP2R1A (101142397): serine/threonine-protein phosphatase 2A 65 kDa regulatory subunit [K03456]
* PPP2R1B (101145146): serine/threonine-protein phosphatase 2A 65 kDa regulatory subunit [K03456]
* PPP2R2C (101140471): protein phosphatase 2, regulatory subunit B, gamma isoform X2 [K04354]
* PPP2R2B (101135043): serine/threonine-protein phosphatase 2A 55 kDa regulatory subunit [K04354]
* PPP2R2A (101129571): serine/threonine-protein phosphatase 2A 55 kDa regulatory subunit [K04354]
* PPP2R2D (101132841): LOW QUALITY PROTEIN: serine/threonine-protein phosphatase 2A 55 kDa regulatory subunit [K04354]
* PPP2R3C (101127833): serine/threonine-protein phosphatase 2A regulatory subunit B'' subunit gamma isoform X1 [K11583]
* 101147502: serine/threonine-protein phosphatase 2A regulatory subunit B'' subunit beta [K11583]
* PPP2R3A (101134784): serine/threonine-protein phosphatase 2A regulatory subunit B'' subunit alpha isoform X1 [K11583]
* 115930163: serine/threonine-protein phosphatase 2A regulatory subunit B'' subunit beta-like [K11583]
* 115933053: uncharacterized protein LOC115933053 [K11583]
* 115932828: LOW QUALITY PROTEIN: serine/threonine-protein phosphatase 2A regulatory subunit B'' subunit beta-like [K11583]
* PPP2R5C (101127596): serine/threonine-protein phosphatase 2A 56 kDa regulatory subunit gamma isoform isoform X7 [K11584]
* PPP2R5B (101131887): serine/threonine-protein phosphatase 2A 56 kDa regulatory subunit beta isoform [K11584]
* PPP2R5D (101134228): serine/threonine-protein phosphatase 2A 56 kDa regulatory subunit delta isoform [K11584]
* PPP2R5A (101143530): serine/threonine-protein phosphatase 2A 56 kDa regulatory subunit alpha isoform isoform X1 [K11584]
* 101140159: LOW QUALITY PROTEIN: serine/threonine-protein phosphatase 2A 56 kDa regulatory subunit epsilon isoform-like [K11584]
* HBS1L (101139073): HBS1-like protein isoform X1 [K14416]
* PELO (101126995): protein pelota homolog [K06965]

The pathway described above: mRNA surveillance pathway - Gorilla gorilla gorilla (western lowland gorilla)
KEGG pathway ggo03015
Class: Genetic Information Processing > Translation
